EMBL GEMs Novosphingobium rosa NBRC 15208: Citric Acid Cycle
Organism: Novosphingobium rosa NBRC 15208
10 reactions and 11 genes.
The model file names no subsystems; reactions are grouped by the subsystem or pathway that their identifiers have in BiGG, VMH, KEGG or MetaCyc, so a group may be only a fragment of its pathway.

- CoA + S Succinyldihydrolipoamide => Succinyl-CoA + Dihydrolipoamide in the cytosol. Oxoglutarate dehydrogenase (dihydrolipoamide S-succinyltransferase) (EC 2.3.1.61), encoded by WP_068091493.1.
- ATP + CoA + Succinate <=> ADP + Phosphate + Succinyl-CoA in the cytosol. Succinyl-CoA synthetase (ADP-forming) (EC 6.2.1.5), encoded by WP_068088711.1 and WP_068095151.1.
- Fumarate + H2O <=> L-Malate in the cytosol. Fumarase (EC 4.2.1.2), encoded by WP_068088169.1 or WP_068090089.1.
- L-Malate + NAD+ <=> H+ + NADH + Oxaloacetate in the cytosol. Malate dehydrogenase (EC 1.1.1.37), encoded by WP_068080869.1 or WP_068093934.1.
- Acetyl-CoA + H2O + Oxaloacetate => Citrate + CoA + H+ in the cytosol. Citrate synthase (EC 2.3.3.3), encoded by WP_068089063.1.
- Citrate <=> Isocitrate in the cytosol. Aconitase (EC 4.2.1.3), encoded by WP_068085736.1.
- Cis-Aconitate + H2O <=> Isocitrate in the cytosol. Aconitase (half-reaction B, Isocitrate hydro-lyase) (EC 4.2.1.3), encoded by WP_068085736.1.
- Isocitrate + NADP+ <=> 2-Oxoglutarate + CO2 + NADPH in the cytosol. Isocitrate dehydrogenase (NADP) (EC 1.1.1.42), encoded by WP_068088067.1.
- Citrate <=> Cis-Aconitate + H2O in the cytosol. Aconitase (half-reaction A, Citrate hydro-lyase) (EC 4.2.1.3), encoded by WP_068085736.1.
- Citrate => Acetate + Oxaloacetate in the cytosol. Citrate lyase (EC 4.1.3.6), encoded by WP_068083455.1.

Genes: WP_068085736.1, WP_068091493.1, WP_068083455.1, WP_068089063.1, WP_068088169.1, WP_068090089.1, WP_068088067.1, WP_068080869.1, WP_068093934.1, WP_068088711.1, WP_068095151.1